# Protein modification > targeting peptide maturation > endomembrane system > SPC endoplasmic signal peptidase complex

Organism: Carica papaya
Source: MapMan bin assignment (PLAZA 5.0)

Protein modification > targeting peptide maturation > endomembrane system > SPC endoplasmic signal peptidase complex > catalytic component SEC11 (2):
- Cpa.g.sc10.238
- Cpa.g.sc75.44

Protein modification > targeting peptide maturation > endomembrane system > SPC endoplasmic signal peptidase complex > component SPCs1 (1):
Cpa.g.sc34.218

Protein modification > targeting peptide maturation > endomembrane system > SPC endoplasmic signal peptidase complex > component SPCs2 (1):
Cpa.g.c40050

Protein modification > targeting peptide maturation > endomembrane system > SPC endoplasmic signal peptidase complex > component SPCs3 (1):
Cpa.g.sc48.25

Identifier: 18.11.1.1
Parent bin: Protein modification > targeting peptide maturation > endomembrane system
Child terms with annotated genes: Protein modification > targeting peptide maturation > endomembrane system > SPC endoplasmic signal peptidase complex > catalytic component SEC11 (2); Protein modification > targeting peptide maturation > endomembrane system > SPC endoplasmic signal peptidase complex > component SPCs1 (1); Protein modification > targeting peptide maturation > endomembrane system > SPC endoplasmic signal peptidase complex > component SPCs2 (1); Protein modification > targeting peptide maturation > endomembrane system > SPC endoplasmic signal peptidase complex > component SPCs3 (1)
